Pathway: N-Glycan biosynthesis - Emydura macquarii macquarii (eastern short-necked turtle)
KEGG pathway emq00510
Organism: Emydura macquarii macquarii (eastern short-necked turtle) (Eukaryotes > Animals > Reptiles > Testudines)
Derived from the reference map by orthology, which does not show that the pathway is active here.
Only part of this genome's gene assignments is listed here.
Class: Metabolism > Glycan biosynthesis and metabolism

N-glycans or asparagine-linked glycans are major constituents of glycoproteins in eukaryotes. N-glycans are covalently attached to asparagine with the consensus sequence of Asn-X-Ser/Thr by an N-glycosidic bond, GlcNAc b1- Asn. Biosynthesis of N-glycans begins on the cytoplasmic face of the ER membrane with the transferase reaction of UDP-GlcNAc and the lipid-like precursor P-Dol (dolichol phosphate) to generate GlcNAc a1- PP-Dol. After sequential addition of monosaccharides by ALG glycosyltransferases, the N-glycan precursor is attached by the OST (oligosaccharyltransferase) complex to the polypeptide chain that is being synthesized and translocated through the ER membrane. The protein-bound N-glycan precursor is subsequently trimmed, extended, and modified in the ER and Golgi by a complex series of reactions catalyzed by membrane-bound glycosidases and glycosyltransferases. N-glycans thus synthesized are classified into three types: high-mannose type, complex type, and hybrid type. Defects in N-glycan biosynthesis lead to a variety of human diseases known as congenital disorders of glycosylation.

N-glycan biosynthesis, complex type (module M00075, complete in this genome):
(1) (GlcNAc)3 (Man)5 (Asn)1 => (GlcNAc)3 (Man)3 (Asn)1. G00013 + 2 H2O <=> G00014 + 2 alpha-D-Mannose (R05984, EC 3.2.1.114). Catalysed by alpha-mannosidase II: MAN2A2 (137157973), MAN2A1 (137166656).
(2) (GlcNAc)3 (Man)3 (Asn)1 => (GlcNAc)4 (Man)3 (Asn)1. UDP-N-acetyl-D-glucosamine + G00014 <=> UDP + G00015 (R05985, EC 2.4.1.143). Catalysed by alpha-1,6-mannosyl-glycoprotein beta-1,2-N-acetylglucosaminyltransferase: MGAT2 (137157470).
(3) (GlcNAc)4 (Man)3 (Asn)1 => (GlcNAc)5 (Man)3 (Asn)1. UDP-N-acetyl-D-glucosamine + G00015 <=> UDP + G00019 (R05986, EC 2.4.1.144). Catalysed by beta-1,4-mannosyl-glycoprotein beta-1,4-N-acetylglucosaminyltransferase: MGAT3 (137160734).
(4) From the product of step 2: (GlcNAc)4 (Man)3 (Asn)1 => (GlcNAc)5 (Man)3 (Asn)1. UDP-N-acetyl-D-glucosamine + G00015 <=> UDP + G00020 (R05987, EC 2.4.1.145). Catalysed by alpha-1,3-mannosylglycoprotein beta-1,4-N-acetylglucosaminyltransferase A/B: MGAT4A (137160988), MGAT4B (137165776), MGAT4D (137166338).
(5) (GlcNAc)5 (Man)3 (Asn)1 => (GlcNAc)6 (Man)3 (Asn)1. Reaction R05991.
(6) (GlcNAc)6 (Man)3 (Asn)1 => (GlcNAc)7 (Man)3 (Asn)1. Reaction R05992.
(7) From the product of step 2: (GlcNAc)4 (Man)3 (Asn)1 => Core fucose. GDP-L-fucose + G00015 <=> GDP + Core fucose (R05988, EC 2.4.1.68). Catalysed by glycoprotein 6-alpha-L-fucosyltransferase: FUT8 (137159438).
(8) Core fucose => (Gal)2 (GlcNAc)4 (LFuc)1 (Man)3 (Asn)1. 2 UDP-D-galactose + Core fucose <=> 2 UDP + G00017 (R05989, EC 2.4.1.38). Catalysed by beta-1,4-galactosyltransferase 1: B4GALT1 (137156462); beta-1,4-galactosyltransferase 2: B4GALT2 (137166182).
(9) (Gal)2 (GlcNAc)4 (LFuc)1 (Man)3 (Asn)1 => DS 3. Reaction R05990.

N-glycan precursor trimming (module M00073, complete in this genome):
(1) (Glc)3 (GlcNAc)2 (Man)9 (Asn)1 => (Glc)2 (GlcNAc)2 (Man)9 (Asn)1. H2O + G00009 <=> beta-D-Glucose + G00171 (R05979, EC 3.2.1.106). Catalysed by mannosyl-oligosaccharide glucosidase: MOGS (137143626).
(2) (Glc)2 (GlcNAc)2 (Man)9 (Asn)1 => (Glc)1 (GlcNAc)2 (Man)9 (Asn)1. H2O + G00171 <=> D-Glucose + G00010 (R05980, EC 3.2.1.207). Catalysed by mannosyl-oligosaccharide alpha-1,3-glucosidase: GANAB (137150131).
(3) (Glc)1 (GlcNAc)2 (Man)9 (Asn)1 => (GlcNAc)2 (Man)9 (Asn)1. H2O + G00010 <=> D-Glucose + G00011 (R05981, EC 3.2.1.207). Catalysed by mannosyl-oligosaccharide alpha-1,3-glucosidase: GANAB.
(4) (GlcNAc)2 (Man)9 (Asn)1 => (GlcNAc)2 (Man)8 (Asn)1. H2O + G00011 <=> D-Mannose + G10694 (R06722, EC 3.2.1.209). Catalysed by endoplasmic reticulum Man9GlcNAc2 1,2-alpha-mannosidase: MAN1B1 (137161959).
(5) (GlcNAc)2 (Man)8 (Asn)1 => (GlcNAc)2 (Man)5 (Asn)1. G10694 + 3 H2O <=> G00012 + 3 D-Mannose (R12479, EC 3.2.1.113). Catalysed by mannosyl-oligosaccharide alpha-1,2-mannosidase: MAN1C1 (137143898), MAN1A2 (137151666), MAN1A1 (137152128).

N-glycan precursor biosynthesis (module M00055, partly present):
(1) Dolichyl phosphate => N-Acetyl-D-glucosaminyldiphosphodolichol. Reaction R05969.
(2) N-Acetyl-D-glucosaminyldiphosphodolichol => N,N'-Chitobiosyldiphosphodolichol. UDP-N-acetyl-D-glucosamine + N-Acetyl-D-glucosaminyldiphosphodolichol <=> UDP + N,N'-Chitobiosyldiphosphodolichol (R05970, EC 2.4.1.141). Catalysed by beta-1,4-N-acetylglucosaminyltransferase: ALG14 (137146852).
(3) N,N'-Chitobiosyldiphosphodolichol => (GlcNAc)2 (Man)1 (PP-Dol)1. GDP-D-mannose + N,N'-Chitobiosyldiphosphodolichol <=> GDP + G00003 (R05972, EC 2.4.1.142). Catalysed by beta-1,4-mannosyltransferase: ALG1 (137155172).
(4) (GlcNAc)2 (Man)1 (PP-Dol)1 => (GlcNAc)2 (Man)2 (PP-Dol)1. GDP-D-mannose + G00003 <=> GDP + G00004 (R05973, EC 2.4.1.132). Catalysed by alpha-1,3/alpha-1,6-mannosyltransferase: ALG2 (137167632).
(5) (GlcNAc)2 (Man)2 (PP-Dol)1 => (GlcNAc)2 (Man)3 (PP-Dol)1. GDP-D-mannose + G00004 <=> GDP + G00005 (R06238, EC 2.4.1.257). Catalysed by alpha-1,3/alpha-1,6-mannosyltransferase: ALG2.
(6) (GlcNAc)2 (Man)3 (PP-Dol)1 => (GlcNAc)2 (Man)4 (PP-Dol)1. G00005 + GDP-D-mannose <=> G10526 + GDP (R06127, EC 2.4.1.131). Catalysed by alpha-1,2-mannosyltransferase: ALG11 (137163035).
(7) (GlcNAc)2 (Man)4 (PP-Dol)1 => (GlcNAc)2 (Man)5 (PP-Dol)1. G10526 + GDP-D-mannose <=> G00006 + GDP (R06128, EC 2.4.1.131). Catalysed by alpha-1,2-mannosyltransferase: ALG11.
(8) (GlcNAc)2 (Man)5 (PP-Dol)1 => (GlcNAc)2 (Man)6 (PP-Dol)1. Dolichyl phosphate D-mannose + G00006 <=> Dolichyl phosphate + G10595 (R06258, EC 2.4.1.258). Catalysed by alpha-1,3-mannosyltransferase: ALG3 (137145633).
(9) (GlcNAc)2 (Man)6 (PP-Dol)1 => (GlcNAc)2 (Man)7 (PP-Dol)1. Reaction R06259.
(10) (GlcNAc)2 (Man)7 (PP-Dol)1 => (GlcNAc)2 (Man)8 (PP-Dol)1. Dolichyl phosphate D-mannose + G10596 <=> Dolichyl phosphate + G10597 (R06260, EC 2.4.1.260). Catalysed by alpha-1,6-mannosyltransferase: ALG12 (137163909).
(11) (GlcNAc)2 (Man)8 (PP-Dol)1 => (GlcNAc)2 (Man)9 (PP-Dol)1. Reaction R06261.
(12) From the substrate of step 1: Dolichyl phosphate => Dolichyl beta-D-glucosyl phosphate. UDP-glucose + Dolichyl phosphate <=> UDP + Dolichyl beta-D-glucosyl phosphate (R01005, EC 2.4.1.117). Catalysed by dolichyl-phosphate beta-glucosyltransferase: ALG5 (137163012).
(13) Dolichyl beta-D-glucosyl phosphate + (GlcNAc)2 (Man)9 (PP-Dol)1 => (Glc)1 (GlcNAc)2 (Man)9 (PP-Dol)1. Dolichyl D-glucosyl phosphate + G00007 <=> Dolichyl phosphate + G10598 (R06262, EC 2.4.1.267). Catalysed by alpha-1,3-glucosyltransferase: ALG6 (137144998).
(14) (Glc)1 (GlcNAc)2 (Man)9 (PP-Dol)1 => (Glc)2 (GlcNAc)2 (Man)9 (PP-Dol)1. Dolichyl D-glucosyl phosphate + G10598 <=> Dolichyl phosphate + G10599 (R06263, EC 2.4.1.265). Catalysed by alpha-1,3-glucosyltransferase: ALG8 (137143499).
(15) (Glc)2 (GlcNAc)2 (Man)9 (PP-Dol)1 => (Glc)3 (GlcNAc)2 (Man)9 (PP-Dol)1. Dolichyl D-glucosyl phosphate + G10599 <=> Dolichyl phosphate + G00008 (R06264, EC 2.4.1.256). Catalysed by alpha-1,2-glucosyltransferase: ALG10 (137163924).

Further reactions:
* (Glc)3 (GlcNAc)2 (Man)9 (PP-Dol)1 + Protein asparagine => Dolichyl diphosphate + (Glc)3 (GlcNAc)2 (Man)9 (Asn)1. Protein asparagine + G00008 <=> Dolichyl diphosphate + G00009 (R05976, EC 2.4.99.18). Catalysed by dolichyl-diphosphooligosaccharide---protein glycosyltransferase subunit 4: OST4 (137154755); dolichyl-diphosphooligosaccharide---protein glycosyltransferase: STT3B (137162245), STT3A (137163252); dolichyl-diphosphooligosaccharide---protein glycosyltransferase subunit 1 (ribophorin I): RPN1 (137150367); dolichyl-diphosphooligosaccharide---protein glycosyltransferase subunit 2 (ribophorin II): RPN2 (137157157); dolichyl-diphosphooligosaccharide---protein glycosyltransferase subunit DDOST/WBP1: DDOST (137165156); dolichyl-diphosphooligosaccharide---protein glycosyltransferase subunit MAGT1/TUSC3: TUSC3 (137141614), MAGT1 (137153160); oligosaccharyltransferase complex subunit OSTC: OSTC (137166453); transmembrane protein 258: TMEM258 (137148605); dolichyl-diphosphooligosaccharide--protein glycosyltransferase subunit KCP2: KRTCAP2 (137147257).
* Dolichol => Dolichyl phosphate. CTP + Dolichol <=> CDP + Dolichyl phosphate (R01018, EC 2.7.1.108). Catalysed by dolichol kinase: DOLK (137148876).
* GDP-mannose + Dolichyl phosphate => Dolichyl phosphate D-mannose. GDP-mannose + Dolichyl phosphate <=> GDP + Dolichyl phosphate D-mannose (R01009, EC 2.4.1.83). Catalysed by dolichol phosphate-mannose biosynthesis regulatory protein: DPM2 (137148912).
* (GlcNAc)2 (Man)5 (Asn)1 => (GlcNAc)3 (Man)5 (Asn)1. UDP-N-acetyl-D-glucosamine + G00012 <=> UDP + G00013 (R05983, EC 2.4.1.101). Catalysed by alpha-1,3-mannosyl-glycoprotein beta-1,2-N-acetylglucosaminyltransferase: MGAT1 (137141280).
* Dolichyl diphosphate => Dolichyl phosphate. Dolichyl diphosphate + H2O <=> Dolichyl phosphate + Orthophosphate (R01004, EC 3.6.1.43). Catalysed by dolichyldiphosphatase: DOLPP1 (137148868).
* Polyprenol => Dolichol. Dolichol + NADP+ <=> Polyprenol + NADPH + H+ (R12299, EC 1.3.1.94). Catalysed by 3-oxo-5-alpha-steroid 4-dehydrogenase 3 / polyprenol reductase: SRD5A3 (137141622).
* ditrans,polycis-Polyprenal => Dolichal. Dolichal + NADP+ <=> ditrans,polycis-Polyprenal + NADPH + H+ (R13444, EC 1.3.1.94). Catalysed by 3-oxo-5-alpha-steroid 4-dehydrogenase 3 / polyprenol reductase: SRD5A3.

Interactions and regulation (reference wiring, genes placed by orthology):
* MAN1B1 is linked to MAN1C1/MAN1A2/MAN1A1 (relation type not given).
* MAN1C1/MAN1A2/MAN1A1 is linked to MGAT1 (relation type not given).

Other genes on the map:
* ST6GAL2 (137163410): beta-galactoside alpha-2,6-sialyltransferase (sialyltransferase 2) [K00779; EC 2.4.3.1]

Modules complete in this genome:
* N-glycan precursor trimming (M00073)
* N-glycan biosynthesis, complex type (M00075)
